Organism: Eucalyptus grandis
Source: MapMan bin assignment (PLAZA 5.0)

Genes assigned to this bin (1):
- LOC104421754 (malate dehydrogenase [NADP], chloroplastic)

MapMan bin: Photosynthesis > calvin cycle > NADPH-dependent malate dehydrogenase
Identifier: 1.2.12
Parent bin: Photosynthesis > calvin cycle
